A KEGG organism pathway
Organism: Nocardioides mesophilus (Prokaryotes > Bacteria > Actinomycetota > Nocardioides)
Derived from the reference map by orthology, which does not show that the pathway is active here.

Reactions:
  Benzene => Phenol. Benzene + Oxygen + NADH + H+ <=> Phenol + NAD+ + H2O (R10042, EC 1.14.13.244). Catalysed by phenol/toluene 2-monooxygenase (NADH) P2/A2: H9L09_04340.
  Phenol => Catechol. Phenol + Oxygen + NADH + H+ <=> Catechol + NAD+ + H2O (R10043, EC 1.14.13.244). Catalysed by phenol/toluene 2-monooxygenase (NADH) P2/A2: H9L09_04340.
  1,3,4,6-Tetrachloro-1,4-cyclohexadiene => 2,4,5-Trichloro-2,5-cyclohexadiene-1-ol. 1,3,4,6-Tetrachloro-1,4-cyclohexadiene + H2O <=> 2,4,5-Trichloro-2,5-cyclohexadiene-1-ol + Hydrochloric acid (R05369, EC 3.8.1.5). Catalysed by haloalkane dehalogenase: H9L09_09415.
  2,4,5-Trichloro-2,5-cyclohexadiene-1-ol => 2,5-Dichloro-2,5-cyclohexadiene-1,4-diol. 2,4,5-Trichloro-2,5-cyclohexadiene-1-ol + H2O <=> 2,5-Dichloro-2,5-cyclohexadiene-1,4-diol + Hydrochloric acid (R05370, EC 3.8.1.5). Catalysed by haloalkane dehalogenase: H9L09_09415.
  2,5-Dichloro-carboxymethylenebut-2-en-4-olide => 2,5-Dichloro-4-oxohex-2-enedioate. 2,5-Dichloro-carboxymethylenebut-2-en-4-olide + H2O <=> 2,5-Dichloro-4-oxohex-2-enedioate (R06835, EC 3.1.1.45). Catalysed by carboxymethylenebutenolidase: H9L09_07015, H9L09_08405.
  Chloroacetic acid => Glycolate. Chloroacetic acid + H2O <=> Glycolate + Hydrochloric acid (R05287, EC 3.8.1.2). Catalysed by 2-haloacid dehalogenase: H9L09_03740, H9L09_09940.
  cis-2-Chloro-4-carboxymethylenebut-2-en-1,4-olide => 2-Chloromaleylacetate. cis-2-Chloro-4-carboxymethylenebut-2-en-1,4-olide + H2O <=> 2-Chloromaleylacetate (R05511, EC 3.1.1.45). Catalysed by carboxymethylenebutenolidase: H9L09_07015, H9L09_08405.
  trans-4-Carboxymethylenebut-2-en-4-olide => 2-Maleylacetate. trans-4-Carboxymethylenebut-2-en-4-olide + H2O <=> 2-Maleylacetate (R06838, EC 3.1.1.45). Catalysed by carboxymethylenebutenolidase: H9L09_07015, H9L09_08405.
  cis-4-Carboxymethylenebut-2-en-4-olide => 2-Maleylacetate. cis-4-Carboxymethylenebut-2-en-4-olide + H2O <=> 2-Maleylacetate (R03893, EC 3.1.1.45). Catalysed by carboxymethylenebutenolidase: H9L09_07015, H9L09_08405.
  Protoanemonin => cis-Acetylacrylate. Protoanemonin + H2O <=> cis-Acetylacrylate (R05510, EC 3.1.1.45). Catalysed by carboxymethylenebutenolidase: H9L09_07015, H9L09_08405.
  beta-1,2,3,4,5,6-Hexachlorocyclohexane => beta-2,3,4,5,6-Pentachlorocyclohexanol. beta-1,2,3,4,5,6-Hexachlorocyclohexane + H2O <=> beta-2,3,4,5,6-Pentachlorocyclohexanol + Hydrochloric acid (R07669, EC 3.8.1.5). Catalysed by haloalkane dehalogenase: H9L09_09415.
  beta-2,3,4,5,6-Pentachlorocyclohexanol => beta-2,3,5,6-Tetrachloro-1,4-cyclohexanediol. beta-2,3,4,5,6-Pentachlorocyclohexanol + H2O <=> beta-2,3,5,6-Tetrachloro-1,4-cyclohexanediol + Hydrochloric acid (R07670, EC 3.8.1.5). Catalysed by haloalkane dehalogenase: H9L09_09415.
  2,3,5-Trichlorodienelactone => 2,3,5-Trichloromaleylacetate. 2,3,5-Trichlorodienelactone + H2O <=> 2,3,5-Trichloromaleylacetate (R09136, EC 3.1.1.45). Catalysed by carboxymethylenebutenolidase: H9L09_07015, H9L09_08405.

Name of this pathway: Chlorocyclohexane and chlorobenzene degradation - Nocardioides mesophilus
KEGG pathway nmes00361
Class: Metabolism > Xenobiotics biodegradation and metabolism
